Organism: Thomasclavelia ramosa FDAARGOS 1105, genome GCF_016728785.1 (Erysipelotrichia); 4 of 4 orthologous groups of one pathway present.

- SerA, Phosphoglycerate dehydrogenase (COG0111; EC 1.1.1.95): I6I62_RS00470 (WP_201900042.1, 331 aa), I6I62_RS08305 (WP_201900505.1, 323 aa), I6I62_RS10085 (WP_003538622.1, 387 aa)
  (2R)-3-phosphoglycerate + NAD(+) = 3-phosphooxypyruvate + NADH + H(+)
- SerC, Phosphoserine aminotransferase (COG1932; EC 2.6.1.52): I6I62_RS10090 (WP_008792118.1, 361 aa)
  (1) O-phospho-L-serine + 2-oxoglutarate = 3-phosphooxypyruvate + L-glutamate. (2) 4-(phosphooxy)-L-threonine + 2-oxoglutarate = (R)-3-hydroxy-2-oxo-4-phosphooxybutanoate + L-glutamate
- SerB, Phosphoserine phosphatase (COG0560; EC 3.1.3.3): I6I62_RS00040 (WP_003537348.1, 207 aa)
  (1) O-phospho-L-serine + H2O = L-serine + phosphate. (2) O-phospho-D-serine + H2O = D-serine + phosphate
- GlyA, Glycine/serine hydroxymethyltransferase (COG0112; EC 2.1.2.1): I6I62_RS12960 (WP_003535304.1, 412 aa)
  (6R)-5,10-methylene-5,6,7,8-tetrahydrofolate + glycine + H2O = (6S)-5,6,7,8-tetrahydrofolate + L-serine

Pathway or system: Serine biosynthesis.
